L-arabinan degradation in Pelobium manganitolerans

Class: Glycan metabolism. Proteins placed by automatic annotation (unreviewed entries).

Other members. Genes: BCY91_04575 (A0A419S5P0)
